Nucleotide metabolism > pyrimidines > catabolism > beta-ureidopropionase (PYD3)
Spirodela polyrhiza, MapMan bin assignment (MapMan store resource 545)

Identifier: 6.2.4.5
Parent bin: Nucleotide metabolism > pyrimidines > catabolism

Genes assigned to this bin (1):
- spipo2g0067000
